A KEGG organism pathway
Organism: Paraburkholderia sp. SOS3 (Prokaryotes > Bacteria > Betaproteobacteria > Paraburkholderia)
Genes are placed on KEGG's reference pathway by orthology. The organism may not use every step.
Only part of this genome's gene assignments is listed here.

Interactions and regulation (reference wiring, genes placed by orthology)
* Key: -> activation, -| inhibition, => induced expression, =| repressed expression, --- binding, -+- dissociation, ..> indirect effect, -/- lost interaction, ... state change.
* Sulfate/Thiosulfate is linked to the complex of BTO02_12860 [cysA] + BTO02_12865 [cysW] + BTO02_12870 [cysU] + BTO02_26705 [cysP] (relation type not given)
* Orthophosphate is linked to the complex of BTO02_14945 [pstB] + BTO02_14950 [pstA] + BTO02_14955 [pstC] + BTO02_14960 [pstS] (relation type not given)
* L-Lysine/L-Arginine/L-Ornithine is linked to the complex of BTO02_01075 [argT]/BTO02_32530 [argT] + BTO02_07935 [hisQ] + BTO02_07930 [hisM] + BTO02_07925 [hisP]/BTO02_13610 [hisP] (relation type not given)
* Orthophosphoric monoester is linked to the complex of BTO02_32390 [phnC] + BTO02_32400 [phnE] + BTO02_32395 [phnD] (relation type not given)
* L-Histidine is linked to the complex of BTO02_07925 [hisP]/BTO02_13610 [hisP] + BTO02_07935 [hisQ] + BTO02_07930 [hisM] (relation type not given)
* Lipopolysaccharide is linked to BTO02_07010 [wzt] (relation type not given)
* Taurine is linked to the complex of BTO02_11520 [tauB] + BTO02_11525 [tauC] + BTO02_11515 [tauA] (relation type not given)
* Alkanesulfonate is linked to the complex of BTO02_12565 [ssuB]/BTO02_21310 [ssuB]/BTO02_29125 [ssuB] + BTO02_12560 [ssuC] group (BTO02_12560 [ssuC], BTO02_12980 [ssuC], BTO02_21315 [ssuC], BTO02_29120 [ssuC]) + BTO02_12570 [ssuA] group (BTO02_12570 [ssuA], BTO02_21305 [ssuA], BTO02_22455 [ssuA], BTO02_29115 [ssuA]) (relation type not given)
* L-Glutamate/L-Aspartate is linked to the complex of artP + BTO02_17805 [gltJ] + BTO02_17800 [gltK] + BTO02_17810 [gltI] (relation type not given)
* Lipo-oligosaccharide is linked to the complex of BTO02_12900 [nodI] + BTO02_12905 [nodJ] (relation type not given)
* Spermidine/Putrescine is linked to the complex of BTO02_28315 [potB] + BTO02_28310 [potD] (relation type not given)
* Molybdate is linked to the complex of BTO02_11105 [modC] + BTO02_05165 [modA]/BTO02_05910 [modA]/BTO02_11100 [modA] (relation type not given)
* L-Cystine is linked to the complex of BTO02_08655 [tcyC] + BTO02_08650 [tcyB] + BTO02_08645 [tcyA] (relation type not given)
* L-Amino acid is linked to BTO02_23745 [aapJ] (relation type not given)
* Lipoprotein is linked to the complex of BTO02_09135 [lolD] + BTO02_09130 [lolC_E_F] (relation type not given)
* Putrescine is linked to the complex of BTO02_10490 [potI] + BTO02_10480 [potG] + BTO02_10475 [potF] + BTO02_10485 [potH] (relation type not given)
* 2-Aminoethylphosphonate is linked to the complex of BTO02_27720 [phnV] + BTO02_27710 [phnT] + BTO02_27705 [phnS] + BTO02_27715 [phnU] (relation type not given)
* Lipopolysaccharide is linked to the complex of BTO02_02725 [lptB] + BTO02_07565 [lptG] + BTO02_07570 [lptF] (relation type not given)
* Maltose/Maltodextrin is linked to BTO02_03670 [malK] group (BTO02_03670 [malK], BTO02_06580 [malK], BTO02_16790 [malK], BTO02_05260 [msmX], BTO02_22120 [msmX], BTO02_28270 [msmX], BTO02_30860 [msmX]) (relation type not given)
* Betaine/Choline/L-Proline is linked to the complex of BTO02_05705 [opuA] + BTO02_05710 [opuBD]/BTO02_05720 [opuBD] + BTO02_05715 [opuC] (relation type not given)
* Galactose oligosaccharide/Cyclomaltodextrin/Maltodextrin is linked to BTO02_03670 [malK] group (relation type not given)
* L-Valine/L-Leucine/L-Isoleucine is linked to the complex of BTO02_00535 [livF] group (BTO02_00535 [livF], BTO02_00575 [livF], BTO02_04185 [livF], BTO02_24235 [livF], BTO02_29315 [livF]) + BTO02_00540 [livG] group (BTO02_00540 [livG], BTO02_00580 [livG], BTO02_04180 [livG], BTO02_24240 [livG], BTO02_29320 [livG]) + BTO02_00560 [livM]/BTO02_04175 [livM]/BTO02_29330 [livM] + BTO02_00545 [livH] group (BTO02_00545 [livH], BTO02_00565 [livH], BTO02_04170 [livH], BTO02_24245 [livH], BTO02_29335 [livH]) + BTO02_00435 [livK] group (BTO02_00435 [livK], BTO02_00550 [livK], BTO02_00555 [livK], BTO02_00570 [livK], BTO02_01540 [livK], BTO02_04165 [livK], BTO02_07425 [livK], BTO02_13690 [livK], BTO02_23200 [livK], BTO02_24225 [livK], BTO02_29180 [livK], BTO02_29325 [livK], BTO02_32205 [livK], BTO02_32995 [livK]) (relation type not given)
* Melibiose/Raffinose/Isomaltotriose is linked to the complex of BTO02_05260 [msmX] group (BTO02_05260 [msmX], BTO02_22120 [msmX], BTO02_28270 [msmX], BTO02_30860 [msmX]) + BTO02_21640 [msmG] + BTO02_21635 [msmF] + BTO02_21630 [msmE] (relation type not given)
* Mannitol/D-Sorbitol is linked to the complex of BTO02_03670 [malK] group + BTO02_03660 [smoG] + BTO02_03655 [smoF] + BTO02_03650 [smoE] (relation type not given)
* Urea is linked to the complex of BTO02_07340 [urtE] group (BTO02_07340 [urtE], BTO02_19580 [urtE], BTO02_25205 [urtE], BTO02_29170 [urtE], BTO02_32940 [urtE], BTO02_32970 [urtE]) + BTO02_07345 [urtD] group (BTO02_07345 [urtD], BTO02_25200 [urtD], BTO02_29165 [urtD], BTO02_32975 [urtD]) + BTO02_07350 [urtC] group (BTO02_07350 [urtC], BTO02_19575 [urtC], BTO02_25195 [urtC], BTO02_29160 [urtC], BTO02_32945 [urtC], BTO02_32980 [urtC]) + BTO02_07355 [urtB] group (BTO02_07355 [urtB], BTO02_19570 [urtB], BTO02_25190 [urtB], BTO02_29155 [urtB], BTO02_32950 [urtB], BTO02_32985 [urtB]) + BTO02_07360 [urtA] group (BTO02_07360 [urtA], BTO02_19565 [urtA], BTO02_25185 [urtA], BTO02_29150 [urtA], BTO02_32955 [urtA], BTO02_32990 [urtA]) (relation type not given)
* Sucrose/Maltose/alpha,alpha-Trehalose is linked to BTO02_05260 [msmX] group (relation type not given)
* Oligopeptide is linked to the complex of BTO02_24400 [oppF] + oppD + BTO02_24390 [oppC] + oppB + BTO02_24380 [oppA] (relation type not given)
* Dipeptide/Heme/5-Aminolevulinate is linked to the complex of BTO02_19720 [dppF] + dppD + BTO02_19730 [dppC] + BTO02_19735 [dppB] + BTO02_02135 [dppA]/BTO02_16315 [dppA]/BTO02_19740 [dppA] (relation type not given)
* alpha,alpha-Trehalose/Maltose is linked to BTO02_03670 [malK]/BTO02_06580 [malK]/BTO02_16790 [malK] (relation type not given)
* Cellobiose is linked to BTO02_05260 [msmX] group (relation type not given)
* alpha-1,5-L-Arabinobiose/alpha-1,5-L-Arabinotriose/alpha-1,5-L-Arabinotetraose is linked to BTO02_05260 [msmX] group (relation type not given)
* Chitobiose is linked to BTO02_05260 [msmX] group (relation type not given)
* Phospholipid is linked to the complex of BTO02_02245 [mlaF]/BTO02_18840 [mlaF] + BTO02_02240 [mlaE]/BTO02_18835 [mlaE] + BTO02_18820 [mlaC]/BTO02_22375 [mlaC]/BTO02_30605 [mlaC] + BTO02_02250 [mlaD]/BTO02_18830 [mlaD] + BTO02_18815 [mlaB] (relation type not given)
* Fe(III)hydroxamate is linked to the complex of BTO02_05145 [fhuD] + BTO02_05150 [fhuB] + BTO02_05140 [fhuC] (relation type not given)
* D-Glucose/D-Mannose is linked to the complex of BTO02_05260 [msmX] group + BTO02_05255 [gtsC]/BTO02_28265 [gtsC] + BTO02_05250 [gtsB]/BTO02_28260 [gtsB] + BTO02_05245 [gtsA]/BTO02_28255 [gtsA] (relation type not given)
* Adenosine/Inosine/Uridine is linked to the complex of BTO02_06185 [bmpA]/BTO02_06710 [bmpA]/BTO02_25555 [bmpA] + BTO02_06720 [nupC]/BTO02_25565 [nupC] + BTO02_06725 [nupA]/BTO02_25575 [nupA] + BTO02_06715 [nupB]/BTO02_25560 [nupB] (relation type not given)
* L-Arabinose is linked to the complex of araG + araH + BTO02_18005 [araF]/BTO02_21200 [araF] (relation type not given)
* D-Xylose is linked to the complex of BTO02_16730 [xylG] + BTO02_16725 [xylH] + BTO02_16735 [xylF] (relation type not given)
* AI-2/D-Ribose/D-Xylose is linked to the complex of BTO02_05535 [rbsA] group (BTO02_05535 [rbsA], BTO02_05840 [rbsA], BTO02_07395 [rbsA], BTO02_07765 [rbsA], BTO02_09520 [rbsA], BTO02_09550 [rbsA], BTO02_10655 [rbsA], BTO02_13905 [rbsA], BTO02_24290 [rbsA], BTO02_24870 [rbsA], BTO02_25090 [rbsA], BTO02_28890 [rbsA], BTO02_29055 [rbsA], BTO02_29635 [rbsA], BTO02_32595 [rbsA], BTO02_32640 [rbsA]) + BTO02_05530 [rbsC] group (BTO02_05530 [rbsC], BTO02_05845 [rbsC], BTO02_07400 [rbsC], BTO02_07755 [rbsC], BTO02_07760 [rbsC], BTO02_09510 [rbsC], BTO02_09545 [rbsC], BTO02_10350 [rbsC], BTO02_10660 [rbsC], BTO02_13900 [rbsC], BTO02_24295 [rbsC], BTO02_24875 [rbsC], BTO02_25095 [rbsC], BTO02_28895 [rbsC], BTO02_29045 [rbsC], BTO02_29050 [rbsC], BTO02_29640 [rbsC], BTO02_29645 [rbsC], BTO02_32590 [rbsC], BTO02_32645 [rbsC]) + BTO02_05525 [rbsB] group (BTO02_05525 [rbsB], BTO02_05820 [rbsB], BTO02_07405 [rbsB], BTO02_07770 [rbsB], BTO02_09515 [rbsB], BTO02_09555 [rbsB], BTO02_10345 [rbsB], BTO02_10650 [rbsB], BTO02_11775 [rbsB], BTO02_13910 [rbsB], BTO02_24300 [rbsB], BTO02_24865 [rbsB], BTO02_25085 [rbsB], BTO02_28885 [rbsB], BTO02_29040 [rbsB], BTO02_29630 [rbsB], BTO02_32635 [rbsB]) (relation type not given)
* D-Galactofuranose is linked to the complex of BTO02_31030 [ytfQ] + BTO02_31025 [ytfR] + BTO02_31015 [ytfT]/BTO02_31020 [ytfT] (relation type not given)
* D-Fructose is linked to the complex of BTO02_32140 [frcA] + BTO02_32135 [frcC] + BTO02_32130 [frcB] (relation type not given)
* D-Rhamnose is linked to the complex of BTO02_31810 [rhaT] + BTO02_31800 [rhaQ] + BTO02_31805 [rhaP] + BTO02_31795 [rhaS] (relation type not given)
* Xylitol is linked to the complex of BTO02_32630 [xltA] + BTO02_32625 [xltB] + BTO02_32620 [xltC] (relation type not given)
* sn-Glycerol 3-phosphate is linked to the complex of BTO02_18540 [ugpC] + BTO02_18535 [ugpE] + BTO02_18530 [ugpA] + BTO02_18525 [ugpB] (relation type not given)
* Glycerol is linked to the complex of BTO02_30985 [glpS] + BTO02_30970 [glpQ] + BTO02_30975 [glpP] + BTO02_30960 [glpV] + BTO02_30980 [glpT] (relation type not given)

Genes
* BTO02_00540: metal-dependent hydrolase [K01995]
* BTO02_00580: ABC transporter ATP-binding protein [K01995]
* BTO02_04180: ABC transporter ATP-binding protein [K01995]
* BTO02_24240: ABC transporter [K01995]
* BTO02_29320: hypothetical protein [K01995]
* BTO02_00535: ABC transporter ATP-binding protein [K01996]
* BTO02_00575: ABC transporter ATP-binding protein [K01996]
* BTO02_04185: ABC transporter ATP-binding protein [K01996]
* BTO02_24235: ABC transporter ATP-binding protein [K01996]
* BTO02_29315: ABC transporter ATP-binding protein [K01996]
* BTO02_00545: branched-chain amino acid ABC transporter permease [K01997]
* BTO02_00565: branched-chain amino acid ABC transporter permease [K01997]
* BTO02_04170: branched-chain amino acid ABC transporter permease [K01997]
* BTO02_24245: branched-chain amino acid ABC transporter permease [K01997]
* BTO02_29335: branched-chain amino acid ABC transporter permease [K01997]
* BTO02_00560: branched-chain amino acid ABC transporter permease [K01998]
* BTO02_04175: ABC transporter ATP-binding protein [K01998]
* BTO02_29330: hypothetical protein [K01998]
* BTO02_00435: branched chain amino acid ABC transporter substrate-binding protein [K01999]
* BTO02_00550: branched-chain amino acid ABC transporter substrate-binding protein [K01999]
* BTO02_00555: branched-chain amino acid ABC transporter substrate-binding protein [K01999]
* BTO02_00570: ABC transporter permease [K01999]
* BTO02_01540: branched chain amino acid ABC transporter substrate-binding protein [K01999]
* BTO02_04165: branched chain amino acid ABC transporter substrate-binding protein [K01999]
* BTO02_07425: branched-chain amino acid ABC transporter substrate-binding protein [K01999]
* BTO02_13690: branched chain amino acid ABC transporter substrate-binding protein [K01999]
* BTO02_23200: branched chain amino acid ABC transporter substrate-binding protein [K01999]
* BTO02_24225: ABC transporter substrate-binding protein [K01999]
* BTO02_29180: amino acid ABC transporter substrate-binding protein [K01999]
* BTO02_29325: hypothetical protein [K01999]
* BTO02_32205: branched chain amino acid ABC transporter substrate-binding protein [K01999]
* BTO02_32995: amino acid ABC transporter substrate-binding protein [K01999]
* BTO02_11105: molybdenum ABC transporter permease [K02017; EC 7.3.2.5]
* BTO02_05165: molybdenum ABC transporter substrate-binding protein [K02020]
* BTO02_05910: molybdenum ABC transporter substrate-binding protein [K02020]
* BTO02_11100: ABC transporter substrate-binding protein [K02020]
* BTO02_14945: phosphate ABC transporter ATP-binding protein [K02036; EC 7.3.2.1]
* BTO02_14955: phosphate ABC transporter permease subunit PstC [K02037]
* BTO02_14950: phosphate ABC transporter, permease protein PstA [K02038]
* BTO02_14960: phosphate ABC transporter substrate-binding protein PstS [K02040]
* BTO02_32390: phosphonate ABC transporter ATP-binding protein [K02041; EC 7.3.2.2]
* BTO02_32400: phosphonate ABC transporter, permease protein PhnE [K02042]
* BTO02_32395: phosphonate ABC transporter substrate-binding protein [K02044]
* BTO02_12860: sulfate ABC transporter ATP-binding protein [K02045; EC 7.3.2.3]
* BTO02_12870: sulfate ABC transporter permease subunit CysT [K02046]
* BTO02_12865: sulfate ABC transporter permease subunit CysW [K02047]
* BTO02_26705: thiosulfate transporter subunit [K02048]
* BTO02_02245: ABC transporter ATP-binding protein [K02065]
* BTO02_18840: ABC transporter ATP-binding protein [K02065]
* BTO02_02240: ABC transporter permease [K02066]
* BTO02_18835: ABC transporter permease [K02066]
* BTO02_02250: MCE family protein [K02067]
* BTO02_18830: outer membrane lipid asymmetry maintenance protein MlaD [K02067]
* BTO02_08645: amino acid ABC transporter substrate-binding protein [K02424]
* BTO02_18865: ABC transporter ATP-binding protein [K02471]
* BTO02_18525: sn-glycerol-3-phosphate ABC transporter substrate-binding protein [K05813]
* BTO02_18530: glycerol-3-phosphate transporter permease [K05814]
* BTO02_18535: glycerol-3-phosphate transporter [K05815]
* BTO02_18540: sn-glycerol-3-phosphate ABC transporter ATP-binding protein UgpC [K05816; EC 7.6.2.10]
* BTO02_05715: glycine\/betaine ABC transporter substrate-binding protein [K05845]
* BTO02_05710: choline ABC transporter permease [K05846]
* BTO02_05720: glycine\/betaine ABC transporter permease [K05846]
* BTO02_05705: glycine\/betaine ABC transporter ATP-binding protein [K05847; EC 7.6.2.9]
* BTO02_05135: cyclic peptide transporter [K06160]
* BTO02_02725: LPS export ABC transporter ATP-binding protein [K06861; EC 7.5.2.5]
* BTO02_07570: LPS export ABC transporter permease LptF [K07091]
* BTO02_18815: anti-anti-sigma factor [K07122]
* BTO02_18820: hypothetical protein [K07323]
* BTO02_22375: ABC transporter [K07323]
* BTO02_30605: toluene tolerance protein [K07323]
* BTO02_06185: BMP family ABC transporter substrate-binding protein [K07335]
* BTO02_06710: BMP family ABC transporter substrate-binding protein [K07335]
* BTO02_25555: BMP family ABC transporter substrate-binding protein [K07335]
* BTO02_07010: ABC transporter [K09691; EC 7.5.2.14]
* BTO02_12905: nodulation protein NodJ [K09694]
* BTO02_12900: nodulation factor ABC transporter ATP-binding protein NodI [K09695]
* BTO02_09130: ABC transporter permease [K09808]
* BTO02_09135: lipoprotein releasing system, ATP-binding protein [K09810; EC 7.6.2.-]
* BTO02_23745: ABC transporter substrate-binding protein [K09969]
* BTO02_17810: amino acid ABC transporter substrate-binding protein [K10001]
* BTO02_17800: amino acid ABC transporter permease [K10002]
* BTO02_17805: amino acid ABC transporter permease [K10003]
* artP (BTO02_17795): arginine transporter ATP-binding subunit [K10004; EC 7.4.2.1]
* BTO02_08650: cysteine ABC transporter permease [K10009]
* BTO02_08655: ATP-binding protein [K10010; EC 7.4.2.1]
* BTO02_01075: ABC transporter substrate-binding protein [K10013]
* BTO02_32530: ABC transporter substrate-binding protein [K10013]
* BTO02_07930: amino acid ABC transporter permease [K10015]
* BTO02_07935: histidine ABC transporter permease [K10016]
* BTO02_07925: histidine\/lysine\/arginine\/ornithine ABC transporter ATP-binding protein [K10017; EC 7.4.2.1]
* BTO02_13610: histidine\/lysine\/arginine\/ornithine ABC transporter ATP-binding protein [K10017; EC 7.4.2.1]
* BTO02_03670: ABC transporter ATP-binding protein [K10111; EC 7.5.2.-]
* BTO02_06580: ABC transporter ATP-binding protein [K10111; EC 7.5.2.-]
* BTO02_16790: ABC transporter [K10111; EC 7.5.2.-]
* BTO02_05260: sugar ABC transporter ATP-binding protein [K10112; EC 7.5.2.-]
* BTO02_22120: ABC transporter [K10112; EC 7.5.2.-]
* BTO02_28270: ABC transporter ATP-binding protein [K10112; EC 7.5.2.-]
* BTO02_30860: ABC transporter [K10112; EC 7.5.2.-]
* BTO02_21630: ABC transporter substrate-binding protein [K10117]
* BTO02_21635: ABC transporter permease [K10118]
* BTO02_21640: ABC transporter permease [K10119]
* BTO02_03650: sugar ABC transporter substrate-binding protein [K10227]
* BTO02_03655: sugar ABC transporter permease [K10228]
* BTO02_03660: sugar ABC transporter permease [K10229]
* BTO02_05525: LacI family transcriptional regulator [K10439]
* BTO02_05820: sugar ABC transporter substrate-binding protein [K10439]
* BTO02_07405: ABC transporter substrate-binding protein [K10439]
* BTO02_07770: sugar ABC transporter substrate-binding protein [K10439]
* BTO02_09515: LacI family transcriptional regulator [K10439]
* BTO02_09555: sugar ABC transporter substrate-binding protein [K10439]
* BTO02_10345: sugar ABC transporter substrate-binding protein [K10439]
* BTO02_10650: LacI family transcriptional regulator [K10439]
* BTO02_11775: hypothetical protein [K10439]
* BTO02_13910: D-ribose ABC transporter substrate-binding protein [K10439]
* BTO02_24300: ribose ABC transporter substrate-binding protein [K10439]
* BTO02_24865: ABC transporter substrate-binding protein [K10439]
* BTO02_25085: transcriptional regulator [K10439]
* BTO02_28885: sugar ABC transporter substrate-binding protein [K10439]
* BTO02_29040: sugar ABC transporter substrate-binding protein [K10439]
* BTO02_29630: ribose ABC transporter substrate-binding protein [K10439]
* BTO02_32635: hypothetical protein [K10439]
* BTO02_05530: ribose ABC transporter permease [K10440]
* BTO02_05845: ribonucleotide-diphosphate reductase subunit alpha [K10440]
* BTO02_07400: ABC transporter permease [K10440]
* BTO02_07755: branched-chain amino acid ABC transporter permease [K10440]
* BTO02_07760: ABC transporter permease [K10440]
* BTO02_09510: ribose ABC transporter permease [K10440]
* BTO02_09545: ABC transporter permease [K10440]
* BTO02_10350: sugar ABC transporter permease [K10440]
* BTO02_10660: ABC transporter permease [K10440]
* BTO02_13900: ribose ABC transporter permease [K10440]
* BTO02_24295: sugar ABC transporter permease [K10440]
* BTO02_24875: sugar ABC transporter permease [K10440]
* BTO02_25095: ribose ABC transporter permease [K10440]
* BTO02_28895: ABC transporter permease [K10440]
* BTO02_29045: sugar ABC transporter permease [K10440]
* BTO02_29050: sugar ABC transporter permease [K10440]
* BTO02_29640: sugar ABC transporter permease [K10440]
* BTO02_29645: ABC transporter permease [K10440]
* BTO02_32590: hypothetical protein [K10440]
* BTO02_32645: hypothetical protein [K10440]
* BTO02_05535: D-xylose ABC transporter ATP-binding protein [K10441; EC 7.5.2.7]
* BTO02_05840: ABC transporter [K10441; EC 7.5.2.7]
* BTO02_07395: ABC transporter ATP-binding protein [K10441; EC 7.5.2.7]
* BTO02_07765: sugar ABC transporter [K10441; EC 7.5.2.7]
* BTO02_09520: D-xylose ABC transporter ATP-binding protein [K10441; EC 7.5.2.7]
* BTO02_09550: ABC transporter [K10441; EC 7.5.2.7]
* BTO02_10655: sugar ABC transporter ATP-binding protein [K10441; EC 7.5.2.7]
* BTO02_13905: ABC transporter [K10441; EC 7.5.2.7]
* BTO02_24290: hypothetical protein [K10441; EC 7.5.2.7]
* BTO02_24870: D-xylose ABC transporter ATP-binding protein [K10441; EC 7.5.2.7]
* BTO02_25090: D-xylose ABC transporter ATP-binding protein [K10441; EC 7.5.2.7]
* BTO02_28890: ABC transporter ATP-binding protein [K10441; EC 7.5.2.7]
* BTO02_29055: sugar ABC transporter [K10441; EC 7.5.2.7]
* BTO02_29635: sugar ABC transporter ATP-binding protein [K10441; EC 7.5.2.7]
* BTO02_32595: hypothetical protein [K10441; EC 7.5.2.7]
* BTO02_32640: hypothetical protein [K10441; EC 7.5.2.7]
* BTO02_18005: sugar ABC transporter substrate-binding protein [K10537]
* BTO02_21200: sugar ABC transporter substrate-binding protein [K10537]
* araH (BTO02_21190): L-arabinose ABC transporter permease AraH [K10538]
* araG (BTO02_21195): L-arabinose ABC transporter ATP-binding protein AraG [K10539; EC 7.5.2.12]
* BTO02_16735: D-xylose ABC transporter substrate-binding protein [K10543]
* BTO02_16725: sugar ABC transporter permease [K10544]
* BTO02_16730: xylose ABC transporter ATP-binding protein [K10545; EC 7.5.2.10]
* BTO02_32130: sugar ABC transporter [K10552]
* BTO02_32135: ABC transporter permease [K10553]
* BTO02_32140: sugar ABC transporter ATP-binding protein [K10554]
* BTO02_31795: rhamnose ABC transporter substrate-binding protein [K10559]
* BTO02_31805: ATPase [K10560]
* BTO02_31800: ATPase [K10561]
* BTO02_31810: D-xylose ABC transporter ATP-binding protein [K10562; EC 7.5.2.-]
* BTO02_31025: sugar ABC transporter ATP-binding protein [K10820; EC 7.5.2.9]
* BTO02_24400: peptide ABC transporter ATP-binding protein [K10823]
* BTO02_05140: iron-hydroxamate transporter ATP-binding subunit [K10829; EC 7.2.2.16]
* BTO02_11520: nitrate ABC transporter ATP-binding protein [K10831; EC 7.6.2.7]
* BTO02_10300: peptidase C39 [K11004]
* BTO02_27385: peptidase C39 [K11004]
* BTO02_28310: hypothetical protein [K11069]
* BTO02_28315: hypothetical protein [K11071]
* BTO02_10475: polyamine ABC transporter substrate-binding protein [K11073]
* BTO02_10490: putrescine ABC transporter permease PotI [K11074]
* BTO02_10485: putrescine ABC transporter permease PotH [K11075]
* BTO02_10480: ABC transporter ATP-binding protein [K11076; EC 7.6.2.16]
* BTO02_27705: 2-aminoethylphosphonate ABC transporter substrate-binding protein [K11081]
* BTO02_27720: 2-aminoethylphosphonate ABC transport system, membrane component PhnV [K11082]
* BTO02_27715: 2-aminoethylphosphonate ABC transporter permease subunit [K11083]
* BTO02_27710: 2-aminoethylphosphonate ABC transport system ATP-binding subunit PhnT [K11084]
* BTO02_14650: lipid A export permease\/ATP-binding protein MsbA [K11085; EC 7.5.2.6]
* BTO02_07565: LPS export ABC transporter permease LptG [K11720]
* BTO02_07360: urea ABC transporter substrate-binding protein [K11959]
* BTO02_19565: hypothetical protein [K11959]
* BTO02_25185: urea ABC transporter substrate-binding protein [K11959]
* BTO02_29150: urea ABC transporter substrate-binding protein [K11959]
* BTO02_32955: amino acid ABC transporter [K11959]
* BTO02_32990: branched-chain amino acid ABC transporter substrate-binding protein [K11959]
* BTO02_07355: urea ABC transporter permease subunit UrtB [K11960]
* BTO02_19570: branched-chain amino acid ABC transporter permease [K11960]
* BTO02_25190: urea ABC transporter permease subunit UrtB [K11960]
* BTO02_29155: branched-chain amino acid ABC transporter permease [K11960]
* BTO02_32950: branched-chain amino acid ABC transporter permease [K11960]
* BTO02_32985: urea ABC transporter permease subunit UrtB [K11960]
* BTO02_07350: urea ABC transporter permease subunit UrtC [K11961]
* BTO02_19575: hypothetical protein [K11961]
* BTO02_25195: urea ABC transporter permease subunit UrtC [K11961]
* BTO02_29160: ABC transporter permease [K11961]
* BTO02_32945: branched-chain amino acid ABC transporter substrate-binding protein [K11961]
* BTO02_32980: urea ABC transporter permease subunit UrtC [K11961]
* BTO02_07345: urea ABC transporter ATP-binding protein UrtD [K11962]
* BTO02_25200: urea ABC transporter ATP-binding protein UrtD [K11962]
* BTO02_29165: ABC transporter ATP-binding protein [K11962]
* BTO02_32975: urea ABC transporter ATP-binding protein UrtD [K11962]
* BTO02_07340: urea ABC transporter ATP-binding subunit UrtE [K11963]
* BTO02_19580: hypothetical protein [K11963]
* BTO02_25205: urea ABC transporter ATP-binding subunit UrtE [K11963]
* BTO02_29170: ABC transporter ATP-binding protein [K11963]
* BTO02_32940: ABC transporter ATP-binding protein [K11963]
* BTO02_32970: urea ABC transporter ATP-binding subunit UrtE [K11963]
* BTO02_02135: ABC transporter substrate-binding protein [K12368]
* BTO02_16315: ABC transporter substrate-binding protein [K12368]
* BTO02_19740: ABC transporter substrate-binding protein [K12368]
* BTO02_19735: peptide ABC transporter permease [K12369]
* BTO02_19730: dipeptide ABC transporter permease DppC [K12370]
* dppD (BTO02_19725): dipeptide ABC transporter ATP-binding protein DppD [K12371]
* BTO02_19720: dipeptide ABC transporter ATP-binding protein [K12372]
* BTO02_31200: protease\/lipase ABC transporter permease\/ATP-binding protein [K12536]
* BTO02_31775: bacitracin ABC transporter ATP-binding protein [K13409]
* BTO02_09465: microcin ABC transporter permease [K13894]
* BTO02_09470: peptide ABC transporter permease [K13895]
* BTO02_09475: microcin ABC transporter ATP-binding protein [K13896]
* BTO02_11515: taurine ABC transporter substrate-binding protein [K15551]
* BTO02_11525: taurine ABC transporter permease [K15552]
* BTO02_12570: ABC transporter substrate-binding protein [K15553]
* BTO02_21305: nitrate ABC transporter substrate-binding protein [K15553]
* BTO02_22455: aliphatic sulfonate ABC transporter substrate-binding protein [K15553]
* BTO02_29115: ABC transporter substrate-binding protein [K15553]
* BTO02_12560: ABC transporter permease [K15554]
* BTO02_12980: ABC transporter permease [K15554]
* BTO02_21315: ABC transporter permease [K15554]
* BTO02_29120: ABC transporter permease [K15554]
* BTO02_12565: mannosyltransferase [K15555; EC 7.6.2.14]
* BTO02_21310: ABC transporter [K15555; EC 7.6.2.14]
* BTO02_29125: sulfonate ABC transporter ATP-binding protein [K15555; EC 7.6.2.14]
* BTO02_24380: peptide ABC transporter substrate-binding protein [K15580]
* oppB (BTO02_24385): oligopeptide transporter permease [K15581]
* BTO02_24390: peptide ABC transporter permease [K15582]
* oppD (BTO02_24395): ABC transporter ATP-binding protein [K15583]
* BTO02_32620: sugar ABC transporter substrate-binding protein [K17205]
* BTO02_32625: sugar ABC transporter permease [K17206]
* BTO02_32630: D-xylose ABC transporter ATP-binding protein [K17207]
* BTO02_05245: sugar ABC transporter substrate-binding protein [K17315]
* BTO02_28255: sugar ABC transporter substrate-binding protein [K17315]
* BTO02_05250: ABC transporter permease [K17316]
* BTO02_28260: sugar ABC transporter permease [K17316]
* BTO02_05255: sugar ABC transporter permease [K17317]
* BTO02_28265: sugar ABC transporter permease [K17317]
* BTO02_30960: ABC transporter substrate-binding protein [K17321]
* BTO02_30975: ABC transporter permease [K17322]
* BTO02_30970: sugar ABC transporter permease [K17323]
* BTO02_30985: ABC transporter [K17324]
* BTO02_30980: ABC transporter ATP-binding protein [K17325]
* BTO02_12875: sulfate transporter subunit [K23163]
* BTO02_05145: ABC transporter substrate-binding protein [K23227]
* BTO02_05150: Fe3+-hydroxamate ABC transporter permease FhuB [K23228]
* BTO02_31030: LacI family transcriptional regulator [K23508]
* BTO02_31015: sugar ABC transporter permease YjfF [K23509]
* BTO02_31020: sugar ABC transporter permease [K23509]
* BTO02_06715: ABC transporter permease [K23535]
* BTO02_25560: ABC transporter permease [K23535]
* BTO02_06720: ABC transporter permease [K23536]
* BTO02_25565: ABC transporter permease [K23536]
* BTO02_06725: ABC transporter ATP-binding protein [K23537]
* BTO02_25575: ABC transporter ATP-binding protein [K23537]
* BTO02_03070: metal ABC transporter permease [K24821]

Name of this pathway: ABC transporters - Paraburkholderia sp. SOS3
KEGG pathway para02010
Class: Environmental Information Processing > Membrane transport

The ATP-binding cassette (ABC) transporters form one of the largest known protein families, and are widespread in bacteria, archaea, and eukaryotes. They couple ATP hydrolysis to active transport of a wide variety of substrates such as ions, sugars, lipids, sterols, peptides, proteins, and drugs. The structure of a prokaryotic ABC transporter usually consists of three components; typically two integral membrane proteins each having six transmembrane segments, two peripheral proteins that bind and hydrolyze ATP, and a periplasmic (or lipoprotein) substrate-binding protein. Many of the genes for the three components form operons as in fact observed in many bacterial and archaeal genomes. On the other hand, in a typical eukaryotic ABC transporter, the membrane spanning protein and the ATP-binding protein are fused, forming a multi-domain protein with the membrane-spanning domain (MSD) and the nucleotide-binding domain (NBD).
